Protoporphyrin-IX biosynthesis in Albidovulum aquaemixtae

Class: Porphyrin-containing compound metabolism. Proteins placed by automatic annotation (unreviewed entries).

Sub-pathway: 5-aminolevulinate from glycine
Step 1 of 1: 5-aminolevulinate synthase (EC 2.3.1.37). Genes: hemA (DEA8626_00961, A0A2R8B4A3)
  succinyl-CoA + glycine + H(+) = 5-aminolevulinate + CO2 + CoA [RHEA:12921]

Sub-pathway: coproporphyrinogen-III from 5-aminolevulinate
Step 1 of 4: porphobilinogen synthase (EC 4.2.1.24). Genes: hemB (DEA8626_01331, A0A2R8B5A9)
  2 5-aminolevulinate = porphobilinogen + 2 H2O + H(+) [RHEA:24064]
Step 2 of 4: hydroxymethylbilane synthase (EC 2.5.1.61). Genes: hemC (DEA8626_03914, A0A2R8BN54)
  4 porphobilinogen + H2O = hydroxymethylbilane + 4 NH4(+) [RHEA:13185]
Step 4 of 4: uroporphyrinogen decarboxylase (EC 4.1.1.37). Genes: hemE (DEA8626_03915, A0A2R8BN64)
  uroporphyrinogen III + 4 H(+) = coproporphyrinogen III + 4 CO2 [RHEA:19865]

Sub-pathway: protoporphyrinogen-IX from coproporphyrinogen-III (AdoMet route)
Step 1 of 1: coproporphyrinogen dehydrogenase (EC 1.3.98.3). Genes: hemN_2 (DEA8626_04119, A0A2R8BNY5)
  coproporphyrinogen III + 2 S-adenosyl-L-methionine = protoporphyrinogen IX + 2 5'-deoxyadenosine + 2 L-methionine + 2 CO2 [RHEA:15425]

Sub-pathway: protoporphyrin-IX from protoporphyrinogen-IX
Step 1 of 1. Genes: DEA8626_02610 (A0A2R8BJG1)
  protoporphyrinogen IX + 3 A = protoporphyrin IX + 3 AH2 [RHEA:62000]
